Organism: Streptomyces inhibens. Proteins placed by automatic annotation (unreviewed entries).

Member: CDP-diacylglycerol--glycerol-3-phosphate 1-phosphatidyltransferase (EC 2.7.8.5). Genes: pgsA (DY245_09400, A0A371Q791)
  a CDP-1,2-diacyl-sn-glycerol + sn-glycerol 3-phosphate = a 1,2-diacyl-sn-glycero-3-phospho-(1'-sn-glycero-3'-phosphate) + CMP + H(+) [RHEA:12593]
Other members. Genes: DY245_39975 (A0A371PR98)

Pathway: phospholipid metabolism (lipid metabolism) in Streptomyces inhibens.
